Organism: Verticillium alfalfae VaMs.102. Proteins placed by automatic annotation (unreviewed entries).

Member: nitrite reductase [NAD(P)H] (EC 1.7.1.4); nitrite reductase (NADH) (EC 1.7.1.15). Genes: VDBG_08065 (C9ST40)
  NH4(+) + 3 NAD(+) + 2 H2O = nitrite + 3 NADH + 5 H(+) [RHEA:24628]
  NH4(+) + 3 NADP(+) + 2 H2O = nitrite + 3 NADPH + 5 H(+) [RHEA:24632]

Pathway: nitrate reduction (assimilation) (nitrogen metabolism) in Verticillium alfalfae VaMs.102.
